Peptidoglycan biosynthesis in Rubrivirga marina

Class: Cell wall biogenesis. Proteins placed by automatic annotation (unreviewed entries).

Member: D-alanine--D-alanine ligase (EC 6.3.2.4). Genes: ddl (BSZ37_15345, A0A271J2Z6)
  2 D-alanine + ATP = D-alanyl-D-alanine + ADP + phosphate + H(+) [RHEA:11224]
Member: UDP-N-acetylmuramate dehydrogenase (EC 1.3.1.98). Genes: murB (BSZ37_11365, A0A271J164)
  UDP-N-acetyl-alpha-D-muramate + NADP(+) = UDP-N-acetyl-3-O-(1-carboxyvinyl)-alpha-D-glucosamine + NADPH + H(+) [RHEA:12248]
Member: UDP-N-acetylmuramoyl-L-alanine--D-glutamate ligase (EC 6.3.2.9). Genes: murD (BSZ37_03035, A0A271J524)
  UDP-N-acetyl-alpha-D-muramoyl-L-alanine + D-glutamate + ATP = UDP-N-acetyl-alpha-D-muramoyl-L-alanyl-D-glutamate + ADP + phosphate + H(+) [RHEA:16429]
Member: UDP-N-acetylglucosamine 1-carboxyvinyltransferase (EC 2.5.1.7). Genes: murA (BSZ37_19550, A0A271J5V9)
  phosphoenolpyruvate + UDP-N-acetyl-alpha-D-glucosamine = UDP-N-acetyl-3-O-(1-carboxyvinyl)-alpha-D-glucosamine + phosphate [RHEA:18681]
Member: UDP-N-acetylmuramate--L-alanine ligase (EC 6.3.2.8). Genes: murC (BSZ37_03050, A0A271IW93)
  UDP-N-acetyl-alpha-D-muramate + L-alanine + ATP = UDP-N-acetyl-alpha-D-muramoyl-L-alanine + ADP + phosphate + H(+) [RHEA:23372]
Member: UDP-N-acetylmuramoyl-L-alanyl-D-glutamate--2,6-diaminopimelate ligase (EC 6.3.2.13). Genes: murE (BSZ37_03025, A0A271J5K5)
  UDP-N-acetyl-alpha-D-muramoyl-L-alanyl-D-glutamate + meso-2,6-diaminopimelate + ATP = UDP-N-acetyl-alpha-D-muramoyl-L-alanyl-gamma-D-glutamyl-meso-2,6-diaminopimelate + ADP + phosphate + H(+) [RHEA:23676]
Member: peptidoglycan glycosyltransferase (EC 2.4.99.28). Genes: mtgA (BSZ37_17945, A0A271J4A0)
  [GlcNAc-(1->4)-Mur2Ac(oyl-L-Ala-gamma-D-Glu-L-Lys-D-Ala-D-Ala)](n)-di-trans,octa-cis-undecaprenyl diphosphate + beta-D-GlcNAc-(1->4)-Mur2Ac(oyl-L-Ala-gamma-D-Glu-L-Lys-D-Ala-D-Ala)-di-trans,octa-cis-undecaprenyl diphosphate = [GlcNAc-(1->4)-Mur2Ac(oyl-L-Ala-gamma-D-Glu-L-Lys-D-Ala-D-Ala)](n+1)-di-trans,octa-cis-undecaprenyl diphosphate + di-trans,octa-cis-undecaprenyl diphosphate + H(+) [RHEA:23708]
Member: UDP-N-acetylmuramoyl-tripeptide--D-alanyl-D-alanine ligase (EC 6.3.2.10). Genes: murF (BSZ37_15340, A0A271J4W0)
  D-alanyl-D-alanine + UDP-N-acetyl-alpha-D-muramoyl-L-alanyl-gamma-D-glutamyl-meso-2,6-diaminopimelate + ATP = UDP-N-acetyl-alpha-D-muramoyl-L-alanyl-gamma-D-glutamyl-meso-2,6-diaminopimeloyl-D-alanyl-D-alanine + ADP + phosphate + H(+) [RHEA:28374]
Member: phospho-N-acetylmuramoyl-pentapeptide-transferase (EC 2.7.8.13). Genes: mraY (BSZ37_03030, A0A271IWI7)
  UDP-N-acetyl-alpha-D-muramoyl-L-alanyl-gamma-D-glutamyl-meso-2,6-diaminopimeloyl-D-alanyl-D-alanine + di-trans,octa-cis-undecaprenyl phosphate = di-trans,octa-cis-undecaprenyl diphospho-N-acetyl-alpha-D-muramoyl-L-alanyl-D-glutamyl-meso-2,6-diaminopimeloyl-D-alanyl-D-alanine + UMP [RHEA:28386]
Member: undecaprenyldiphospho-muramoylpentapeptide beta-N-acetylglucosaminyltransferase (EC 2.4.1.227). Genes: murG (BSZ37_03045, A0A271IWC2)
  di-trans,octa-cis-undecaprenyl diphospho-N-acetyl-alpha-D-muramoyl-L-alanyl-D-glutamyl-meso-2,6-diaminopimeloyl-D-alanyl-D-alanine + UDP-N-acetyl-alpha-D-glucosamine = di-trans,octa-cis-undecaprenyl diphospho-[N-acetyl-alpha-D-glucosaminyl-(1->4)]-N-acetyl-alpha-D-muramoyl-L-alanyl-D-glutamyl-meso-2,6-diaminopimeloyl-D-alanyl-D-alanine + UDP + H(+) [RHEA:31227]
Other members. Genes: BSZ37_21270 (A0A271ITS1), BSZ37_00910 (A0A271IVF6), BSZ37_01890 (A0A271IVJ8), BSZ37_08710 (A0A271IZ49), BSZ37_07300 (A0A271IZN4), BSZ37_09335 (A0A271IZS3), BSZ37_07305 (A0A271IZX8), BSZ37_09410 (A0A271J0R8), BSZ37_08925 (A0A271J0S4), BSZ37_09330 (A0A271J1P1), BSZ37_19725 (A0A271J5Z4), murJ (BSZ37_17510, A0A271J708)
